1977869.3 (emmamglass/ProbioticsAndWomensHealth): Ubiquinone and other terpenoid-quinone biosynthesis
Organism: Vagococcus vulneris
21 reactions and 18 genes.
The model file names no subsystems; reactions are grouped by the subsystem or pathway that their identifiers have in BiGG, VMH, KEGG or MetaCyc, so a group may be only a fragment of its pathway.
Identifiers like mdv:C5Q96_00430 are KEGG genes, often of other species, which seem to stand in for this genome's matching genes.

- 2-Oxoglutarate + L-Tyrosine <=> p-hydroxyphenylpyruvate + L-Glutamate in the cytosol. Tyrosine Transaminase (EC 2.6.1.1, 2.6.1.5, 2.6.1.57), encoded by mdv:C5Q96_00430 or cku:UL82_00420 or pfu:PF0522.
- Chorismate <=> Isochorismate in the cytosol. Menf (EC 5.4.4.2, 5.4.99.6), encoded by vpi:BW732_05300.
- 2-Oxoglutarate + H+ + Isochorismate => CO2 + 2-Succinyl-5-enolpyruvyl-6-hydroxy-3-cyclohexene-1-carboxylate in the cytosol. Sephchc Synthase (EC 2.2.1.9), encoded by vpi:BW732_05295.
- 2-Succinyl-5-enolpyruvyl-6-hydroxy-3-cyclohexene-1-carboxylate => Pyruvate + SHCHC in the cytosol. 5-Enolpyruvoyl-6-Hydroxy-2-Succinylcyclohex-3-Ene-1-Carboxylate Pyruvate-Lyase [(1R,6R)-6-Hydroxy-2-Succinylcyclohexa-2,4-Diene-1-Carboxylate-Forming] (EC 4.2.99.20), encoded by vpi:BW732_05290.
- SHCHC => Succinylbenzoate + H2O in the cytosol. (1R,6R)-6-hydroxy-2-succinylcyclohexa-2,4-diene-1-carboxylate hydrolyase (2-succinylbenzoate-forming) (EC 4.2.1.113), encoded by vpi:BW732_05285.
- Succinylbenzoate + ATP + CoA => Succinylbenzoyl-CoA + PPi + AMP + H+ in the cytosol. O-Succinylbenzoate:CoA ligase (AMP-forming) (EC 6.2.1.26), encoded by vpi:BW732_05305.
- Succinylbenzoyl-CoA + H+ <=> H2O + 1,4-Dihydroxy-2-naphthoyl-CoA in the cytosol. Naphthoate Synthase (EC 4.1.3.36), encoded by vpi:BW732_05310.
- 1,4-Dihydroxy-2-naphthoyl-CoA + H2O => 1-4-Dihydroxy-2-naphthoate + CoA + H+ in the cytosol. 1,4-dihydroxy-2-naphthoyl-CoA hydrolase (EC 3.1.2.28), encoded by vpi:BW732_05315.
- Phytyl diphosphate + 1-4-Dihydroxy-2-naphthoate => Demethylphylloquinone + CO2 + PPi + 2 H+ in the cytosol. rxn04673 (EC 2.5.1.-), encoded by vpi:BW732_04300 or vpi:BW732_06555.
- S-Adenosyl-L-methionine + Demethylphylloquinone => Vitamin K1 + S-Adenosyl-homocysteine + H+ in the cytosol. rxn04674 (EC 2.1.1.163), encoded by mev:Metev_0759.
- 2-Octaprenyl-3-methyl-5-hydroxy-6-methoxy-1,4-benzoquinone + S-Adenosyl-L-methionine <=> Ubiquinone-8 + S-Adenosyl-homocysteine + 3 H+ in the cytosol. R05614 (EC 2.1.1.64), encoded by lfa:LFA_1709.
- 2-Octaprenyl-6-hydroxyphenol + S-Adenosyl-L-methionine <=> 2-Octaprenyl-6-methoxyphenol + S-Adenosyl-homocysteine + H+ in the cytosol. S-Adenosyl-L-Methionine:3-(All-Trans-Octaprenyl)Benzene-1,2-Diol 2-O-Methyltransferase (EC 2.1.1.222), encoded by lfa:LFA_1709.
- 3-Polyprenylcatechol + S-Adenosyl-L-methionine <=> 2-Polyprenyl-6-methoxyphenol + S-Adenosyl-homocysteine + H+ in the cytosol. S-Adenosyl-L-Methionine:3-Polyprenylcatechol 1-O-Methyltransferase; (EC 2.1.1.-, 2.1.1.222), encoded by lfa:LFA_1709.
- 2-Polyprenyl-3-methyl-5-hydroxy-6-methoxy-1,4-benzoquinone + S-Adenosyl-L-methionine <=> S-Adenosyl-homocysteine + Q in the cytosol. R08781 (EC 2.1.1.114, 2.1.1.64), encoded by lfa:LFA_1709.
- 2-Polyprenyl-6-methoxy-1,4-benzoquinone + S-Adenosyl-L-methionine <=> 2-Polyprenyl-3-methyl-6-methoxy-1,4-benzoquinone + S-Adenosyl-homocysteine + H+ in the cytosol. R08774 (EC 2.1.1.201), encoded by mev:Metev_0759.
- S-Adenosyl-L-methionine + 2dmmq7 <=> S-Adenosyl-homocysteine + H+ + mql7 in the cytosol. S-Adenosyl-L-Methione:Demethylmenaquinone Methyltransferase (EC 2.1.1.163), encoded by mev:Metev_0759.
- Demethylmenaquinol + S-Adenosyl-L-methionine <=> S-Adenosyl-homocysteine + H+ + Menaquinol in the cytosol. S-adenosyl-L-methione:demethylmenaquinol methyltransferase (EC 2.1.1.163), encoded by mev:Metev_0759.
- mql7 + NADH + H+ <=> Menaquinol + NAD in the cytosol. Nadh:Menaquinone Oxidoreductase (EC 1.6.5.2), encoded by eav:EH197_11785 or bcz:BCE33L3128 or pxl:BS614_17160.
- 2-Octaprenyl-6-methoxy-1,4-benzoquinone + S-Adenosyl-L-methionine => 2-Octaprenyl-3-methyl-6-methoxy-1,4-benzoquinone + S-Adenosyl-homocysteine + H+ in the cytosol. rxn03397_c (EC 2.1.1.201), encoded by mev:Metev_0759.
- delta-Tocopherol + S-Adenosyl-L-methionine => beta-Tocopherol + S-Adenosyl-homocysteine + H+ in the cytosol. RXN-2562 (EC 2.1.1.95), encoded by csg:Cylst_2832.
- gamma-Tocopherol + S-Adenosyl-L-methionine => Vitamin E + S-Adenosyl-homocysteine + H+ in the cytosol. S-adenosyl-L-methionine:gamma-tocopherol 5-O-methyltransferase (EC 2.1.1.95), encoded by csg:Cylst_2832.

Genes: mdv:C5Q96_00430, cku:UL82_00420, pfu:PF0522, vpi:BW732_05315, vpi:BW732_04300, vpi:BW732_06555, vpi:BW732_05285, vpi:BW732_05310, vpi:BW732_05300, lfa:LFA_1709, eav:EH197_11785, bcz:BCE33L3128, pxl:BS614_17160, vpi:BW732_05305, vpi:BW732_05290, vpi:BW732_05295, mev:Metev_0759, csg:Cylst_2832